Protoheme biosynthesis in Isoptericola sediminis

Class: Porphyrin-containing compound metabolism. Proteins placed by automatic annotation (unreviewed entries).

Member: coproporphyrin ferrochelatase (EC 4.99.1.9). Genes: cpfC (HLI28_11170, A0A849JXQ8)
  Fe-coproporphyrin III + 2 H(+) = coproporphyrin III + Fe(2+) [RHEA:49572]
